Glycerophospholipid metabolism in Mycobacterium heidelbergense

Class: Membrane lipid metabolism. Proteins placed by automatic annotation (unreviewed entries).

Member: glycerol-3-phosphate dehydrogenase [NAD(P)(+)] (EC 1.1.1.94); glycerol-3-phosphate dehydrogenase (NAD(+)) (EC 1.1.1.8). Genes: gpsA (BST25_14335, A0A1X0DJZ4), gpsA (BST25_13570, A0A1X0DLI0)
  sn-glycerol 3-phosphate + NAD(+) = dihydroxyacetone phosphate + NADH + H(+) [RHEA:11092]
  sn-glycerol 3-phosphate + NADP(+) = dihydroxyacetone phosphate + NADPH + H(+) [RHEA:11096]
